Organism: Zea mays
Source: MapMan bin assignment (PLAZA 5.0)

Component RPT1 (2):
LOC100272769, LOC100274064

Component RPT2 (3):
LOC100279843 Zm00001eb111910 Zm00001eb331470

Component RPT3 (2):
LOC100284233, LOC542160

Component RPT4 (2):
LOC100282100, LOC100383510

Component RPT5 (2):
LOC100273594, LOC100274559

Component RPT6 (2):
- LOC100273032 (26S protease regulatory subunit 8 homolog B)
- LOC100274445 (uncharacterized LOC100274445)

MapMan bin: Protein homeostasis > ubiquitin-proteasome system > 26S proteasome > 19S regulatory particle > ATPase components
Identifier: 19.2.5.2.1
Parent bin: Protein homeostasis > ubiquitin-proteasome system > 26S proteasome > 19S regulatory particle
Child terms with annotated genes: Protein homeostasis > ubiquitin-proteasome system > 26S proteasome > 19S regulatory particle > ATPase components > regulatory component RPT1 (2); Protein homeostasis > ubiquitin-proteasome system > 26S proteasome > 19S regulatory particle > ATPase components > regulatory component RPT2 (3); Protein homeostasis > ubiquitin-proteasome system > 26S proteasome > 19S regulatory particle > ATPase components > regulatory component RPT3 (2); Protein homeostasis > ubiquitin-proteasome system > 26S proteasome > 19S regulatory particle > ATPase components > regulatory component RPT4 (2); Protein homeostasis > ubiquitin-proteasome system > 26S proteasome > 19S regulatory particle > ATPase components > regulatory component RPT5 (2); Protein homeostasis > ubiquitin-proteasome system > 26S proteasome > 19S regulatory particle > ATPase components > regulatory component RPT6 (2)
